Transcriptional cascade regulating adipogenesis
Mus musculus pathway, WikiPathways WP4211
This pathway was inferred from Homo sapiens pathway WP4211.gpml (WP4211_r107570) with a 100.0% conversion rate.
Classified as: fat cell; signaling pathway pertinent to development

Peroxisome proliferator-activated receptor gamma (PPARG) lies at the core of the transcriptional cascade that regulates adipogenesis. The expression of PPARG is regulated by several pro-adipogenic (green) and anti-adipogenic (orange) factors. PPARG itself is activated by an as-yet-uncharacterized ligand. CCAAT-enhancer-binding protein alpha (C/EBPA) is regulated through a series of inhibitory protein–protein interactions. Some transcription-factor families have several members that participate in adipogenesis, such as the Krüppel-like factors (KLFs). Rosen et al. Figure 2a

Interactions:
- Klf15 stimulates Pparg
- Pparg stimulates Genes of terminal adipocyte differentiation
- Pparg stimulates Cebpa
- Cebpa stimulates Pparg
- Cebpa stimulates Genes of terminal adipocyte differentiation
- Klf2 -| Pparg
- Klf5 stimulates Pparg
- Srebf1 stimulates Pparg
- Cebpg -| Cebpb
- Cebpb is linked to Cebpd
- Ddit3 -| Cebpb
- Egr2 stimulates Cebpb
- (Cebpd, Cebpb) stimulates Pparg
- (Cebpd, Cebpb) stimulates Cebpa
- Gata2:Gata3 complex -| Pparg
- Gata2:Gata3 complex -| Cebpa

Genes and proteins (13): Gata2, Gata3, Cebpa, Cebpg, Klf5, Srebf1, Cebpd, Cebpb, Pparg, Klf2, Egr2, Ddit3, Klf15

Diagram labels: Anti-adipogenic; Pro-adipogenic
References:
- Rosen ED et al. (2006) Adipocyte differentiation from the inside out. Nat Rev Mol Cell Biol. PMID 17139329